UDP-N-acetyl-alpha-D-glucosamine biosynthesis in Encephalitozoon romaleae SJ-2008

Class: Nucleotide-sugar biosynthesis. Proteins placed by automatic annotation (unreviewed entries).

Sub-pathway: N-acetyl-alpha-D-glucosamine 1-phosphate from alpha-D-glucosamine 6-phosphate (route I)
Step 1 of 2: glucosamine-phosphate N-acetyltransferase (EC 2.3.1.4). Genes: EROM_071680 (I7ANQ8)
  D-glucosamine 6-phosphate + acetyl-CoA = N-acetyl-D-glucosamine 6-phosphate + CoA + H(+) [RHEA:10292]
Step 2 of 2: phosphoacetylglucosamine mutase (EC 5.4.2.3). Genes: EROM_010440 (I7AL62)
  N-acetyl-alpha-D-glucosamine 1-phosphate = N-acetyl-D-glucosamine 6-phosphate [RHEA:23804]

Sub-pathway: alpha-D-glucosamine 6-phosphate from D-fructose 6-phosphate
Step 1 of 1: glutamine--fructose-6-phosphate transaminase (isomerizing) (EC 2.6.1.16). Genes: EROM_071220 (I6ZJF5)
  D-fructose 6-phosphate + L-glutamine = D-glucosamine 6-phosphate + L-glutamate [RHEA:13237]
